Organism: Arabidopsis thaliana
Source: MapMan bin assignment (Mercator4 X4, Ensembl Plants 39)

Precursor polypeptide (34):
- RALFL19 (ralf-like 19)
- RALFL3 (RALF-like 3)
- RALFL31 (ralf-like 31)
- RALFL34 (ralf-like 34)
- RALFL12 (RALF-like 12)
- RALFL33 (ralf-like 33)
- RALFL18 (ralf-like 18)
- RALFL14 (ralf-like 14)
- RALFL10 (ralf-like 10)
- RALFL20 (RALF-like 20)
- RALFL21 (RALF-like 21)
- RALFL13 (RALF-like 13)
- RALFL8 (ralf-like 8)
- AT4G14020 (Rapid alkalinization factor (RALF) family protein)
- AT1G60913 (Rapid alkalinization factor (RALF) family protein)
- RALFL28 (ralf-like 28)
- RALFL30 (RALF-like 30)
- RALFL32 (ralf-like 32)
- RALFL29 (RALF-like 29)
- RALFL25 (ralf-like 25)
- RALFL15 (RALF-like 15)
- RALF23 (rapid alkalinization factor 23)
- RALFL7 (RALF-like 7)
- AT2G32885 (Rapid alkalinization factor (RALF) family protein)
- RALFL22 (ralf-like 22)
- RALFL16 (RALF-like 16)
- RALFL2 (RALF-like 2)
- RALFL11 (ralf-like 11)
- RALFL4 (ralf-like 4)
- RALFL5 (RALF-like 5)
- RALFL24 (ralf-like 24)
- RALFL26 (ralf-like 26)
- RALFL9 (ralf-like 9)
- RALFL6 (RALF-like 6)

CrRLK1L receptor (10):
AT5G39000, AT2G21480, ANX2, AT5G61350, AT2G23200, AT4G39110, AT2G39360, AT5G38990, ANX1, AT5G59700

MapMan bin: Phytohormones > signalling peptides > CRP (cysteine-rich-peptide) category > RALF/RALFL family
Identifier: 11.10.2.4
Parent bin: Phytohormones > signalling peptides > CRP (cysteine-rich-peptide) category
Child terms with annotated genes: Phytohormones > signalling peptides > CRP (cysteine-rich-peptide) category > RALF/RALFL family > RALF/RALFL precursor polypeptide (34); Phytohormones > signalling peptides > CRP (cysteine-rich-peptide) category > RALF/RALFL family > CrRLK1L peptide receptor (10)
